One subsystem of EMBL GEMs Polaribacter atrinae KACC 17473, a genome-scale metabolic model of Polaribacter atrinae KACC 17473: 4 reactions and 3 genes.
The model file names no subsystems; reactions are grouped by the subsystem or pathway that their identifiers have in BiGG, VMH, KEGG or MetaCyc, so a group may be only a fragment of its pathway.

1. Deoxycytidine kinase, EC 2.7.1.145, 2.7.1.213, 2.7.1.74
   ATP + Deoxycytidine → ADP + DCMP + H+  (cytosol)
   Genes: WP_068448800.1

2. Deoxyinosine kinase
   ATP + Deoxyinosine → ADP + DIMP  (cytosol)
   Genes: WP_068449460.1

3. Phosphoribosylaminoimidazole synthetase, EC 6.3.3.1
   ATP + 2-(Formamido)-N1-(5-phospho-D-ribosyl)acetamidine → ADP + 5-amino-1-(5-phospho-D-ribosyl)imidazole + H+ + Phosphate  (cytosol)
   Genes: WP_068451176.1

4. Uricase, EC 1.7.3.3
   2 H2O + O2 + Urate → Allantoin + CO2 + Hydrogen peroxide  (cytosol)

Genes: WP_068448800.1, WP_068449460.1, WP_068451176.1

Subsystem: Nucleotides and nucleic acids